Organism: Amborella trichopoda
Source: MapMan bin assignment (PLAZA 5.0)

Genes assigned to this bin (1):
- ATR0037G055

MapMan bin: Carbohydrate metabolism > starch metabolism > granule initiation > initiation factor (MFP1)
Identifier: 3.2.1.4
Parent bin: Carbohydrate metabolism > starch metabolism > granule initiation
